AGORA2 Lactobacillus crispatus FB077 07: Peptide metabolism
Organism: Lactobacillus crispatus FB077 07
18 reactions and 2 genes.
Reactions are grouped by the subsystem they have in other AGORA2 strains.

1. Hydrolysis of L-alanyl-L-aspartate, EC 3.4.11.23
   L-alanyl-L-aspartate + H2O ⇌ L-alanine + L-aspartate  (cytoplasm)
   Genes: HMPREF9249_RS06045 or HMPREF9249_RS09435

2. Hydrolysis of L-alanyl-L-glutamine, EC 3.4.11.23
   L-alanyl-L-glutamine + H2O ⇌ L-alanine + L-glutamine  (cytoplasm)
   Genes: HMPREF9249_RS06045 or HMPREF9249_RS09435

3. Hydrolysis of L-alanyl-L-glutamate, EC 3.4.11.23
   L-alanyl-L-glutamate + H2O ⇌ L-alanine + L-glutamate  (cytoplasm)
   Genes: HMPREF9249_RS06045 or HMPREF9249_RS09435

4. Hydrolysis of L-alanylglycine, EC 3.4.11.23
   L-alanylglycine + H2O ⇌ L-alanine + Glycine  (cytoplasm)
   Genes: HMPREF9249_RS06045 or HMPREF9249_RS09435

5. Hydrolysis of L-alanyl-L-histidine, EC 3.4.11.23
   L-alanyl-L-histidine + H2O ⇌ L-alanine + L-histidine  (cytoplasm)
   Genes: HMPREF9249_RS06045 or HMPREF9249_RS09435

6. Hydrolysis of L-alanyl-L-leucine, EC 3.4.11.23
   L-alanyl-L-leucine + H2O ⇌ L-alanine + L-leucine  (cytoplasm)
   Genes: HMPREF9249_RS06045 or HMPREF9249_RS09435

7. Hydrolysis of L-alanyl-L-threonine, EC 3.4.11.23
   L-alanyl-L-threonine + H2O ⇌ L-alanine + L-threonine  (cytoplasm)
   Genes: HMPREF9249_RS06045 or HMPREF9249_RS09435

8. Hydrolysis of L-methionyl-L-alanine, EC 3.4.11.23
   H2O + L-methionyl-L-alanine ⇌ L-alanine + L-methionine  (cytoplasm)
   Genes: HMPREF9249_RS06045 or HMPREF9249_RS09435

9. Hydrolysis of Glycyl-L-methionine, EC 3.4.11.23
   Glycyl-L-methionine + H2O ⇌ Glycine + L-methionine  (cytoplasm)
   Genes: HMPREF9249_RS06045 or HMPREF9249_RS09435

10. Hydrolysis of Glycyl-L-asparagine, EC 3.4.11.23
   Glycyl-L-asparagine + H2O ⇌ L-asparagine + Glycine  (cytoplasm)
   Genes: HMPREF9249_RS06045 or HMPREF9249_RS09435

11. Hydrolysis of Glycyl-L-aspartate, EC 3.4.11.23
   Glycyl-L-aspartate + H2O ⇌ L-aspartate + Glycine  (cytoplasm)
   Genes: HMPREF9249_RS06045 or HMPREF9249_RS09435

12. Hydrolysis of Glycyl-L-glutamine, EC 3.4.11.23
   Glycyl-L-glutamine + H2O ⇌ L-glutamine + Glycine  (cytoplasm)
   Genes: HMPREF9249_RS06045 or HMPREF9249_RS09435

13. Hydrolysis of Glycyl-L-glutamate, EC 3.4.11.23
   Glycyl-L-glutamate + H2O ⇌ L-glutamate + Glycine  (cytoplasm)
   Genes: HMPREF9249_RS06045 or HMPREF9249_RS09435

14. Hydrolysis of Glycylleucine, EC 3.4.11.2
   Glycylleucine + H2O ⇌ Glycine + L-leucine  (cytoplasm)
   Genes: HMPREF9249_RS06045 or HMPREF9249_RS09435

15. Hydrolysis of Glycylphenylalanine, EC 3.4.11.2
   Glycylphenylalanine + H2O ⇌ Glycine + L-phenylalanine  (cytoplasm)
   Genes: HMPREF9249_RS06045 or HMPREF9249_RS09435

16. Hydrolysis of Prolylglycine, EC 3.4.13.18
   Glycylproline + H2O ⇌ Glycine + L-proline  (cytoplasm)
   Genes: HMPREF9249_RS06045 or HMPREF9249_RS09435

17. Hydrolysis of Glycyl-L-tyrosine, EC 3.4.11.23
   Glycyl-L-tyrosine + H2O ⇌ Glycine + L-tyrosine  (cytoplasm)
   Genes: HMPREF9249_RS06045 or HMPREF9249_RS09435

18. Gly-Cys aminopeptidase
   Gly-Cys + H2O → L-cysteine + Glycine  (cytoplasm)
   Genes: HMPREF9249_RS06045 or HMPREF9249_RS09435

Genes: HMPREF9249_RS06045, HMPREF9249_RS09435